A KEGG organism pathway
Organism: Odoribacter splanchnicus (Prokaryotes > Bacteria > Bacteroidota > Odoribacter)
Derived from the reference map by orthology, which does not show that the pathway is active here.

Interactions and regulation (reference wiring, genes placed by orthology)
* Key: -> activation, -| inhibition, => induced expression, =| repressed expression, --- binding, -+- dissociation, ..> indirect effect, -/- lost interaction, ... state change.
* Odosp_0569 [acrA] group (Odosp_0569 [acrA], Odosp_1640 [acrA], Odosp_1986 [acrA], Odosp_2231 [acrA], Odosp_2525 [acrA], Odosp_2535 [acrA]) --- Odosp_0568 [acrB] group (Odosp_0568 [acrB], Odosp_1639 [acrB], Odosp_1984 [acrB], Odosp_2230 [acrB], Odosp_2526 [acrB], Odosp_2536 [acrB])
* the complex of Odosp_0569 [acrA] group + Odosp_0568 [acrB] group --- Odosp_0327 [tolC] group (Odosp_0327 [tolC], Odosp_1039 [tolC], Odosp_1332 [tolC], Odosp_1638 [tolC], Odosp_2524 [tolC], Odosp_2534 [tolC], Odosp_2789 [tolC], Odosp_2795 [tolC], Odosp_2799 [tolC])
* Odosp_1901 [lpxA] -> KDO2-lipid A

Genes
* Odosp_3671: cell wall hydrolase/autolysin [K01448; EC 3.5.1.28]
* Odosp_0569: efflux transporter, RND family, MFP subunit [K03585]
* Odosp_1640: efflux transporter, RND family, MFP subunit [K03585]
* Odosp_1986: efflux transporter, RND family, MFP subunit [K03585]
* Odosp_2231: efflux transporter, RND family, MFP subunit [K03585]
* Odosp_2525: efflux transporter, RND family, MFP subunit [K03585]
* Odosp_2535: efflux transporter, RND family, MFP subunit [K03585]
* Odosp_0568: transporter, hydrophobe/amphiphile efflux-1 (HAE1) family [K18138]
* Odosp_1639: acriflavin resistance protein [K18138]
* Odosp_1984: acriflavin resistance protein [K18138]
* Odosp_2230: transporter, hydrophobe/amphiphile efflux-1 (HAE1) family [K18138]
* Odosp_2526: acriflavin resistance protein [K18138]
* Odosp_2536: acriflavin resistance protein [K18138]
* Odosp_0327: outer membrane efflux protein [K12340]
* Odosp_1039: outer membrane efflux protein [K12340]
* Odosp_1332: outer membrane efflux protein [K12340]
* Odosp_1638: outer membrane efflux protein [K12340]
* Odosp_2524: outer membrane efflux protein [K12340]
* Odosp_2534: outer membrane efflux protein [K12340]
* Odosp_2789: outer membrane efflux protein [K12340]
* Odosp_2795: outer membrane efflux protein [K12340]
* Odosp_2799: outer membrane efflux protein [K12340]
* Odosp_1901: acyl-(acyl-carrier-protein)--UDP-N-acetylglucosamine O-acyltransferase [K00677; EC 2.3.1.129]

Name of this pathway: Cationic antimicrobial peptide (CAMP) resistance - Odoribacter splanchnicus
KEGG pathway osp01503
Class: Human Diseases > Drug resistance: antimicrobial

Cationic antimicrobial peptides (CAMPs) play an important role in host defense against microbial infection and are key components of the innate immune response. These are found among all classes of life ranging from prokaryotes to humans. In addition to the natural peptides, thousands of synthetic variants have been produced. CAMPs weaken the integrity of the bacterial inner and outer membranes and subsequently kill bacterial cells. On the other hand, bacteria have developed a number of mechanisms against CAMPs. These resistance mechanisms include decreased affinity to CAMPs by substitution of anionic cell surface constituents with cationic molecules; biosynthesis and crosslinking of cell envelope components; external trapping mechanisms that bind or neutralize the CAMPs by direct secretion of proteins, or the release of CAMPs binding molecules from the host cell surface; membrane efflux pumps; and production of peptidases.
